Organism: Photorhabdus stackebrandtii. Proteins placed by automatic annotation (unreviewed entries).

Member: 3-deoxy-manno-octulosonate-8-phosphatase (EC 3.1.3.45). Genes: kdsC (C5470_07260, A0A7X5QL26)
  3-deoxy-alpha-D-manno-2-octulosonate-8-phosphate + H2O = 3-deoxy-alpha-D-manno-oct-2-ulosonate + phosphate [RHEA:11500]
Member: 3-deoxy-8-phosphooctulonate synthase (EC 2.5.1.55). Genes: kdsA (C5470_09625, A0A7X5QLM8)
  D-arabinose 5-phosphate + phosphoenolpyruvate + H2O = 3-deoxy-alpha-D-manno-2-octulosonate-8-phosphate + phosphate [RHEA:14053]
Member: UDP-4-amino-4-deoxy-L-arabinose formyltransferase (EC 2.1.2.13); UDP-glucuronic acid oxidase (UDP-4-keto-hexauronic acid decarboxylating) (EC 1.1.1.305). Genes: arnA (C5470_05690, A0A7X5TJI5)
  UDP-4-amino-4-deoxy-beta-L-arabinose + (6R)-10-formyltetrahydrofolate = UDP-4-deoxy-4-formamido-beta-L-arabinose + (6S)-5,6,7,8-tetrahydrofolate + H(+) [RHEA:24706]
  UDP-alpha-D-glucuronate + NAD(+) = UDP-beta-L-threo-pentopyranos-4-ulose + CO2 + NADH [RHEA:24702]
Member: UDP-4-amino-4-deoxy-L-arabinose aminotransferase (EC 2.6.1.87). Genes: arnB (C5470_05700, A0A7X5TKS0)
  UDP-4-amino-4-deoxy-beta-L-arabinose + 2-oxoglutarate = UDP-beta-L-threo-pentopyranos-4-ulose + L-glutamate [RHEA:24710]
Member: undecaprenyl-phosphate 4-deoxy-4-formamido-L-arabinose transferase (EC 2.4.2.53). Genes: arnC (C5470_05695, A0A7X5TLF5)
  UDP-4-deoxy-4-formamido-beta-L-arabinose + di-trans,octa-cis-undecaprenyl phosphate = 4-deoxy-4-formamido-alpha-L-arabinopyranosyl di-trans,octa-cis-undecaprenyl phosphate + UDP [RHEA:27722]
Member: 4-deoxy-4-formamido-L-arabinose-phosphoundecaprenol deformylase (EC 3.5.1.n3). Genes: arnD (C5470_05685, A0A7X5QKJ1)
  4-deoxy-4-formamido-alpha-L-arabinopyranosyl di-trans,octa-cis-undecaprenyl phosphate + H2O = 4-amino-4-deoxy-alpha-L-arabinopyranosyl di-trans,octa-cis-undecaprenyl phosphate + formate [RHEA:27734]
Member: Kdo2-lipid IVA acyltransferase (EC 2.3.1.241). Genes: lpxL (C5470_11730, A0A7X5QMH4)
  an alpha-Kdo-(2->4)-alpha-Kdo-(2->6)-lipid IVA + a fatty acyl-[ACP] = an alpha-Kdo-(2->4)-alpha-Kdo-(2->6)-(acyl)-lipid IVA + holo-[ACP] [RHEA:69396]
Member: acyl-Kdo2-lipid IVA acyltransferase (EC 2.3.1.243). Genes: msbB (C5470_14190, A0A7X5QNA8)
  an alpha-Kdo-(2->4)-alpha-Kdo-(2->6)-(acyl)-lipid IVA + a fatty acyl-[ACP] = an alpha-Kdo-(2->4)-alpha-Kdo-(2->6)-lipid A + holo-[ACP] [RHEA:69400]
Other members. Genes: arnE (C5470_05675, A0A7X5QKC3), arnF (C5470_05670, A0A7X5QKE4)

Pathway: lipopolysaccharide biosynthesis (bacterial outer membrane biogenesis) in Photorhabdus stackebrandtii.
